L-threonine biosynthesis in Clostridium estertheticum

Class: Amino-acid biosynthesis. Proteins placed by automatic annotation (unreviewed entries).

Sub-pathway: L-threonine from L-aspartate
Step 1 of 5: aspartate kinase (EC 2.7.2.4). Genes: A7L45_06845 (A0A1J0GFY9), A7L45_12920 (A0A1J0GHW3), A7L45_19760 (A0A1J0GLB6)
  L-aspartate + ATP = 4-phospho-L-aspartate + ADP [RHEA:23776]
Step 3 of 5: homoserine dehydrogenase (EC 1.1.1.3). Genes: A7L45_06915 (A0A1J0GEM5), A7L45_06850 (A0A1J0GEW0)
  L-homoserine + NADP(+) = L-aspartate 4-semialdehyde + NADPH + H(+) [RHEA:15761]
Step 4 of 5: homoserine kinase (EC 2.7.1.39). Genes: thrB (A7L45_09455, A0A1J0GG43)
  L-homoserine + ATP = O-phospho-L-homoserine + ADP + H(+) [RHEA:13985]
Step 5 of 5: threonine synthase (EC 4.2.3.1). Genes: A7L45_06910 (A0A1J0GEU4)
  O-phospho-L-homoserine + H2O = L-threonine + phosphate [RHEA:10840]
